7962 (GEMsforTrophicLevels): Valine, leucine, and isoleucine metabolism
Organism: Cyprinus carpio
49 reactions and 91 genes.

1. HMR_3747, EC 2.6.1.42
   AKG + valine => 3-methyl-2-oxobutyrate + glutamate  (cytosol)
   Genes: ENSCCRG00000000792

2. Formation of 2-Hydroxy-Isovalerate (2HIVc), EC 1.1.1.27
   3-methyl-2-oxobutyrate + H+ + NADH <=> NAD+ + 2-Hydroxy-Isovalerate  (cytosol)
   Genes: ((ENSCCRG00000000101 or ENSCCRG00000000107 or ENSCCRG00000000577 or ENSCCRG00000018831) and ENSCCRG00000031939) or ENSCCRG00000000101 or ENSCCRG00000000107 or ENSCCRG00000000577 or ENSCCRG00000018831 or ENSCCRG00000031939 or ENSCCRG00000032457
   Evidence: PMID 1429566

3. HMR_3777, EC 2.6.1.42
   AKG + isoleucine => 2-oxo-3-methylvalerate + glutamate  (cytosol)
   Genes: ENSCCRG00000000792

4. Formation of 2-Hydroxy-3-Methyl-Valerate (2H3MVc), EC 1.1.1.27
   2-oxo-3-methylvalerate + H+ + NADH <=> NAD+ + 2-Hydroxy-3-Methyl-Valerate  (cytosol)
   Genes: ((ENSCCRG00000000101 or ENSCCRG00000000107 or ENSCCRG00000000577 or ENSCCRG00000018831) and ENSCCRG00000031939) or ENSCCRG00000000101 or ENSCCRG00000000107 or ENSCCRG00000000577 or ENSCCRG00000018831 or ENSCCRG00000031939 or ENSCCRG00000032457
   Evidence: PMID 1429566

5. HMR_4797, EC 1.2.1.3
   2-methyl-3-oxopropanoate + H2O + NAD+ => 2 H+ + methylmalonate + NADH  (cytosol)
   Genes: aldh3a2a or ENSCCRG00000010028 or ENSCCRG00000010924 or ENSCCRG00000031196 or ENSCCRG00000032369 or ENSCCRG00000032393 or ENSCCRG00000051262
   Evidence: PMID 10947204, 10989432, 1527093, 16683190, 8120000, 8155713, 8634152, 9787093

6. HMR_6923, EC 2.6.1.42, 2.6.1.6
   AKG + leucine => 4-methyl-2-oxopentanoate + glutamate  (cytosol)
   Genes: ENSCCRG00000000792

7. HMR_6924, EC 1.13.11.-
   4-methyl-2-oxopentanoate + O2 => beta-hydroxy-beta-methylbutyrate + CO2  (cytosol)
   Genes: ENSCCRG00000017248
   Evidence: PMID 11027593

8. HMR_6925, EC 1.1.1.-
   4-methyl-2-oxopentanoate + H+ + NADH <=> alpha-hydroxyisocaproic acid + NAD+  (cytosol)
   Genes: ENSCCRG00000000156 or ENSCCRG00000000812 or ENSCCRG00000002068 or ENSCCRG00000008071 or ENSCCRG00000008080 or ENSCCRG00000008082 or ENSCCRG00000009695 or ENSCCRG00000010930 or ENSCCRG00000011070 or ENSCCRG00000011075 or ENSCCRG00000011500 or ENSCCRG00000012773 or ENSCCRG00000013350 or ENSCCRG00000016754 or ENSCCRG00000017500 or ENSCCRG00000017505 or ENSCCRG00000017958 or ENSCCRG00000018139 or ENSCCRG00000019376 or ENSCCRG00000019406 or ENSCCRG00000019742 or ENSCCRG00000019797 or mdh1b or ENSCCRG00000024133 or hsd11b2 or ENSCCRG00000032083 or ENSCCRG00000034076 or ENSCCRG00000036223 or ENSCCRG00000036576 or ENSCCRG00000037967 or LOC109076340 or ENSCCRG00000043797 or ENSCCRG00000047036 or ENSCCRG00000047942 or ENSCCRG00000048209 or ENSCCRG00000049728 or ENSCCRG00000051672
   Evidence: PMID 6434570, 6688766

9. HMR_6927, EC 6.4.1.4
   2-methylglutaconic acid + CoA + H+ <=> 2-methylglutaconyl-CoA + H2O  (mitochondria)
   Genes: (ENSCCRG00000014989 or ENSCCRG00000041962) and mccc1
   Evidence: PMID 7059658

10. HMR_6926, EC 6.4.1.4
   2-methylglutaconyl-CoA + ADP + H+ + Pi <=> ATP + HCO3- + tiglyl-CoA  (mitochondria)
   Genes: (ENSCCRG00000014989 or ENSCCRG00000041962) and mccc1
   Evidence: PMID 7059658

11. HMR_3208, EC 6.4.1.3
   ATP + HCO3- + propanoyl-CoA => ADP + H+ + methylmalonyl-CoA + Pi  (mitochondria)
   Genes: (ENSCCRG00000022230 or ENSCCRG00000024370) and ENSCCRG00000016858
   Evidence: PMID 2740237, 6765947

12. (S)-Methylmalonyl Coenzyme A Hydrolase (r0571), EC 3.1.2.17
   H2O + methylmalonyl-CoA <=> CoA + H+ + methylmalonate  (mitochondria)
   Evidence: PMID 3071714, 6885824

13. HMR_3763, EC 3.1.2.17, 1.2.1.18
   CoA + H+ + methylmalonate => (R)-methylmalonyl-CoA + H2O  (mitochondria)
   Genes: ENSCCRG00000033778 or ENSCCRG00000035245 or ENSCCRG00000051179 or ENSCCRG00000051205
   Evidence: PMID 3071714, 6885824

14. HMR_3773, EC 6.4.1.4
   3-methylcrotonyl-CoA + ATP + HCO3- => 3-methylglutaconyl-CoA + ADP + H+ + Pi  (mitochondria)
   Genes: (ENSCCRG00000014989 or ENSCCRG00000041962) and mccc1
   Evidence: PMID 11401427

15. Formation of 3-Methyl-Glutaconate (3MGLUTACc)
   3-methylglutaconyl-CoA + H2O => CoA + H+ + 3-Methyl-Glutaconate  (mitochondria)
   Evidence: PMID 7603789

16. HMR_3785, EC 4.2.1.17
   H2O + tiglyl-CoA => (S)-3-hydroxy-2-methylbutyryl-CoA  (mitochondria)
   Genes: ENSCCRG00000010839 or ENSCCRG00000018116
   Evidence: PMID 10671535, 12467702

17. HMR_3823, EC 1.1.1.178, 1.1.1.35
   (S)-3-hydroxy-2-methylbutyryl-CoA + NAD+ <=> 2-methylacetoacetyl-CoA + H+ + NADH  (mitochondria)
   Genes: ENSCCRG00000008953
   Evidence: PMID 10329704, 7639524, 8687463

18. HMR_3206, EC 2.3.1.16
   2-methylacetoacetyl-CoA + CoA => acetyl-CoA + propanoyl-CoA  (mitochondria)
   Genes: (ENSCCRG00000010839 or ENSCCRG00000018116) and (ENSCCRG00000010774 or ENSCCRG00000010860)
   Evidence: PMID 10064897, 1121274, 15043762, 2575092, 6378901, 7958339

19. Acetylation of Isoleucine (ACILEm)
   acetyl-CoA + isoleucine => CoA + H+ + Acetyl Isoleucine (Chemspider Id: 9964364)  (mitochondria)
   Evidence: PMID 24816252

20. Acetylation of Leucine (ACLEUm)
   acetyl-CoA + leucine => CoA + H+ + N-Acetylleucine  (mitochondria)
   Evidence: PMID 24816252

21. HMR_3796, EC 6.2.1.1, 6.2.1.17
   AMP + H+ + propanoyl-CoA <=> CoA + propinol adenylate  (mitochondria)
   Genes: ENSCCRG00000008701 or ENSCCRG00000008713 or ENSCCRG00000030923 or ENSCCRG00000035112 or ENSCCRG00000038939
   Evidence: PMID 10843999, 1924964, 2009071, 2884217, 7341659

22. Formation of 2-Methyl-3-Hydroxy-Butyrate (2M3HBUc)
   (S)-3-hydroxy-2-methylbutyryl-CoA + H2O => CoA + H+ + 2-Methyl-3-Hydroxy-Butyrate  (mitochondria)
   Evidence: PMID 10755375, 1861461, 8487503

23. HMR_3753, EC 4.2.1.17
   H2O + methacrylyl-CoA => 3-hydroxyisobutyryl-CoA  (mitochondria)
   Genes: ENSCCRG00000010839 or ENSCCRG00000018116
   Evidence: PMID 10671535, 12467702

24. HMR_3755, EC 3.1.2.4
   3-hydroxyisobutyryl-CoA + H2O => 3-hydroxyisobutyrate + CoA + H+  (mitochondria)
   Genes: ENSCCRG00000028535 or ENSCCRG00000028544
   Evidence: PMID 11580916, 8188708

25. HMR_3757, EC 1.1.1.31, 1.1.1.35
   3-hydroxyisobutyrate + NAD+ => 2-methyl-3-oxopropanoate + H+ + NADH  (mitochondria)
   Genes: ENSCCRG00000008953 or ENSCCRG00000012412 or ENSCCRG00000012416
   Evidence: PMID 10329704, 10989433, 16466957, 16794601, 6773478, 8313870, 8687463

26. HMR_3761, EC 1.2.1.18
   2-methyl-3-oxopropanoate + CoA + NAD+ => (R)-methylmalonyl-CoA + H+ + NADH  (mitochondria)
   Genes: ENSCCRG00000033778 or ENSCCRG00000035245 or ENSCCRG00000051179 or ENSCCRG00000051205
   Evidence: PMID 10989432, 2768248

27. HMR_3795, EC 1.2.1.27
   2-methyl-3-oxopropanoate + CoA + NAD+ => CO2 + NADH + propanoyl-CoA  (mitochondria)
   Genes: ENSCCRG00000033778 or ENSCCRG00000035245 or ENSCCRG00000051179 or ENSCCRG00000051205
   Evidence: PMID 10989432, 1527093, 2768248, 8120000

28. HMR_8088, EC 2.6.1.22
   2-methyl-3-oxopropanoate + glutamate <=> AKG + L-3-amino-isobutanoate  (mitochondria)
   Genes: ENSCCRG00000005052 or ENSCCRG00000018395

29. HMR_3744, EC 2.6.1.42
   AKG + valine => 3-methyl-2-oxobutyrate + glutamate  (mitochondria)
   Genes: ENSCCRG00000016174
   Evidence: PMID 12234469, 12504794, 8938168, 9681479, 974100

30. HMR_3748, EC 1.2.1.25
   3-methyl-2-oxobutyrate + CoA + NAD+ => CO2 + isobutyryl-CoA + NADH  (mitochondria)
   Genes: (ENSCCRG00000004330 or ENSCCRG00000030601) and (ENSCCRG00000036767 or ENSCCRG00000036789) and (ENSCCRG00000036752 or ENSCCRG00000036779)

31. HMR_6417, EC 2.3.1.168
   CoA + S-(2-methylpropanoyl)-dihydrolipoamide <=> dihydrolipoamide + isobutyryl-CoA  (mitochondria)
   Genes: ENSCCRG00000010348 or ENSCCRG00000017874
   Evidence: PMID 9665099, 2699399

32. HMR_6416, EC 1.2.4.4
   3-methyl-2-oxobutyrate + H+ + lipoamide => CO2 + S-(2-methylpropanoyl)-dihydrolipoamide  (mitochondria)
   Genes: (ENSCCRG00000004330 or ENSCCRG00000030601) and (ENSCCRG00000036767 or ENSCCRG00000036789) and (ENSCCRG00000036752 or ENSCCRG00000036779)
   Evidence: PMID 11839747, 12387880, 15576032

33. HMR_3792, EC 2.6.1.22, 2.6.1.40
   2-methyl-3-oxopropanoate + glutamate <=> AKG + D-3-amino-isobutanoate  (mitochondria)
   Genes: ENSCCRG00000005052 or ENSCCRG00000018395 or ENSCCRG00000032948
   Evidence: PMID 5773299

34. HMR_3778, EC 2.6.1.42
   AKG + isoleucine => 2-oxo-3-methylvalerate + glutamate  (mitochondria)
   Genes: ENSCCRG00000016174
   Evidence: PMID 12234469, 12504794, 8938168, 9681479, 974100

35. HMR_6419, EC 1.2.4.4
   2-oxo-3-methylvalerate + H+ + lipoamide => CO2 + S-(2-methylbutanoyl)-dihydrolipoamide  (mitochondria)
   Genes: (ENSCCRG00000004330 or ENSCCRG00000030601) and (ENSCCRG00000036767 or ENSCCRG00000036789) and (ENSCCRG00000036752 or ENSCCRG00000036779)
   Evidence: PMID 11839747, 12387880, 15576032

36. HMR_6420, EC 2.3.1.168
   CoA + S-(2-methylbutanoyl)-dihydrolipoamide => 2-methylbutyryl-CoA + dihydrolipoamide  (mitochondria)
   Genes: ENSCCRG00000010348 or ENSCCRG00000017874
   Evidence: PMID 1943690

37. HMR_3780, EC 1.2.1.25
   2-oxo-3-methylvalerate + CoA + NAD+ => 2-methylbutyryl-CoA + CO2 + NADH  (mitochondria)
   Genes: (ENSCCRG00000004330 or ENSCCRG00000030601) and (ENSCCRG00000036767 or ENSCCRG00000036789) and (ENSCCRG00000036752 or ENSCCRG00000036779)

38. HMR_3765, EC 2.6.1.42, 2.6.1.6
   AKG + leucine => 4-methyl-2-oxopentanoate + glutamate  (mitochondria)
   Genes: ENSCCRG00000016174
   Evidence: PMID 12234469, 12504794, 8938168, 9681479, 974100

39. HMR_6421, EC 1.2.4.4
   4-methyl-2-oxopentanoate + H+ + lipoamide => CO2 + S-(3-methylbutanoyl)-dihydrolipoamide  (mitochondria)
   Genes: (ENSCCRG00000004330 or ENSCCRG00000030601) and (ENSCCRG00000036767 or ENSCCRG00000036789) and (ENSCCRG00000036752 or ENSCCRG00000036779)
   Evidence: PMID 11839747, 12387880, 15576032

40. HMR_6422, EC 2.3.1.168
   CoA + S-(3-methylbutanoyl)-dihydrolipoamide => dihydrolipoamide + isovaleryl-CoA  (mitochondria)
   Genes: ENSCCRG00000010348 or ENSCCRG00000017874
   Evidence: PMID 1943690

41. HMR_3769, EC 1.3.8.4
   3-methylcrotonyl-CoA + ubiquinol <=> isovaleryl-CoA + ubiquinone  (mitochondria)
   Genes: ENSCCRG00000004746 or ENSCCRG00000032818
   Evidence: PMID 3597357, 9214289

42. HMR_3767, EC 1.2.1.25
   4-methyl-2-oxopentanoate + CoA + NAD+ => CO2 + isovaleryl-CoA + NADH  (mitochondria)
   Genes: (ENSCCRG00000004330 or ENSCCRG00000030601) and (ENSCCRG00000036767 or ENSCCRG00000036789) and (ENSCCRG00000036752 or ENSCCRG00000036779)

43. HMR_3759, EC 1.2.1.3, 1.2.3.1
   2-methyl-3-oxopropanoate + H2O + NAD+ => 2 H+ + methylmalonate + NADH  (mitochondria)
   Genes: aldh3a2a or ENSCCRG00000010028 or ENSCCRG00000010924 or ENSCCRG00000025670 or ENSCCRG00000031196 or ENSCCRG00000032369 or ENSCCRG00000032393 or ENSCCRG00000051262
   Evidence: PMID 10947204, 10989432, 1527093, 16683190, 8120000, 8155713, 8634152, 9787093

44. HMR_3790, EC 1.2.3.1
   2-methyl-3-oxopropanoate + H2O + O2 => H+ + H2O2 + methylmalonate  (cytosol)
   Genes: ENSCCRG00000025670
   Evidence: PMID 11569919, 16143537

45. 3-Hydroxyisobutyryl Coenzyme A Hydrolase, Mitochondrial (3HBCOAHLm), EC 3.1.2.4
   H2O + (S)-3-Hydroxyisobutyryl Coenzyme A => 3-hydroxyisobutyrate + CoA + H+  (mitochondria)
   Evidence: PMID 8824301

46. Glycine N-Acyltransferase, Phenylacetate (PHACGLYc), EC 2.3.1.13
   glycine + phenylacetyl-CoA => CoA + H+ + Phenylacetylglycine_phacgly  (cytosol)

47. Formation of 3-Hydroxy-3-Methyl-Glutarate (3H3MGLTc)
   H2O + HMG-CoA => CoA + H+ + 3-Hydroxy-3-Methyl-Glutarate  (cytosol)
   Evidence: PMID 11755680, 20470824

48. Formation of 3-Methyl-Glutarate (3MGLUTRc)
   H+ + NADPH + 3-Methyl-Glutaconate => NADP+ + 3-Methyl-Glutarate  (cytosol)
   Evidence: PMID 20882351, 21050883

49. Formation of 3-Hydroxy-Isovalerate (3HIVAcm)
   H2O + 3-Hydroxyisovaleryl Coenzyme A => CoA + H+ + 3-Hydroxyisovaleric Acid  (mitochondria)
   Evidence: PMID 4684367, 7116632

Genes: ENSCCRG00000010839, ENSCCRG00000018116, ENSCCRG00000010774, ENSCCRG00000010860, ENSCCRG00000022230, ENSCCRG00000024370, ENSCCRG00000016858, ENSCCRG00000000792, ENSCCRG00000016174, ENSCCRG00000008953, ENSCCRG00000012412, ENSCCRG00000012416, ENSCCRG00000033778, ENSCCRG00000035245, ENSCCRG00000051179, ENSCCRG00000051205, aldh3a2a, ENSCCRG00000010028, ENSCCRG00000010924, ENSCCRG00000031196, ENSCCRG00000032369, ENSCCRG00000032393, ENSCCRG00000051262, ENSCCRG00000010348, ENSCCRG00000017874, ENSCCRG00000004330, ENSCCRG00000030601, ENSCCRG00000036767, ENSCCRG00000036789, ENSCCRG00000036752, ENSCCRG00000036779, ENSCCRG00000017248, ENSCCRG00000000156, ENSCCRG00000000812, ENSCCRG00000002068, ENSCCRG00000008071, ENSCCRG00000008080, ENSCCRG00000008082, ENSCCRG00000009695, ENSCCRG00000010930, ENSCCRG00000011070, ENSCCRG00000011075, ENSCCRG00000011500, ENSCCRG00000012773, ENSCCRG00000013350, ENSCCRG00000016754, ENSCCRG00000017500, ENSCCRG00000017505, ENSCCRG00000017958, ENSCCRG00000018139, ENSCCRG00000019376, ENSCCRG00000019406, ENSCCRG00000019742, ENSCCRG00000019797, mdh1b, ENSCCRG00000024133, hsd11b2, ENSCCRG00000032083, ENSCCRG00000034076, ENSCCRG00000036223, ENSCCRG00000036576, ENSCCRG00000037967, LOC109076340, ENSCCRG00000043797, ENSCCRG00000047036, ENSCCRG00000047942, ENSCCRG00000048209, ENSCCRG00000049728, ENSCCRG00000051672, ENSCCRG00000014989, ENSCCRG00000041962, mccc1, ENSCCRG00000005052, ENSCCRG00000018395, ENSCCRG00000028535, ENSCCRG00000028544, ENSCCRG00000025670, ENSCCRG00000004746, ENSCCRG00000032818, ENSCCRG00000032948, ENSCCRG00000008701, ENSCCRG00000008713, ENSCCRG00000030923, ENSCCRG00000035112, ENSCCRG00000038939, ENSCCRG00000000101, ENSCCRG00000000107, ENSCCRG00000000577, ENSCCRG00000018831, ENSCCRG00000031939, ENSCCRG00000032457